One subsystem of ecModel_batch (Yeast-Species-GEMs, ec_Tetrapisispora_blattae_GEM), a genome-scale metabolic model of Henningerozyma blattae: 8 reactions and 9 genes.

reaction | equation | compartment | EC | gene rule | PMID
2-hexaprenyl-6-methoxyphenol monooxygenase (No1) | 2-hexaprenyl-6-methoxyphenol [mitochondrion] + oxygen [mitochondrion] + 5.6689e-06 prot_I2GVC2 [cytoplasm] + 5.6689e-06 prot_I2GW56 [cytoplasm] + 5.6689e-06 prot_I2GXD5 [cytoplasm] + 5.6689e-06 prot_I2GY73 [cytoplasm] + 5.6689e-06 prot_I2H369 [cytoplasm] + 5.6689e-06 prot_I2H404 [cytoplasm] + 5.6689e-06 prot_I2H7L4 [cytoplasm] => 2-hexaprenyl-6-methoxy-1,4-benzoquinone [mitochondrion] + H2O [mitochondrion] | several | - | COQ4 and COQ8 and COQ6 and COQ9 and COQ5 and COQ3 and CAT5 | -
2-hexaprenyl-6-methoxy-1,4-benzoquinone methyltransferase (No1) | 2-hexaprenyl-6-methoxy-1,4-benzoquinone [mitochondrion] + S-adenosyl-L-methionine [mitochondrion] + 3.9683e-05 prot_I2GVC2 [cytoplasm] + 3.9683e-05 prot_I2GW56 [cytoplasm] + 3.9683e-05 prot_I2GXD5 [cytoplasm] + 3.9683e-05 prot_I2GY73 [cytoplasm] + 3.9683e-05 prot_I2H369 [cytoplasm] + 3.9683e-05 prot_I2H404 [cytoplasm] + 3.9683e-05 prot_I2H7L4 [cytoplasm] => 2-hexaprenyl-6-methoxy-3-methyl-1,4-benzoquinone [mitochondrion] + H+ [mitochondrion] + S-adenosyl-L-homocysteine [mitochondrion] | several | - | COQ4 and COQ8 and COQ6 and COQ9 and COQ5 and COQ3 and CAT5 | -
quinone oxidoreductase (No1) | 2-hexaprenyl-6-methoxy-3-methyl-1,4-benzoquinone [mitochondrion] + H+ [mitochondrion] + NADH [mitochondrion] + oxygen [mitochondrion] + 0.00020425 prot_I2GVC2 [cytoplasm] + 0.00020425 prot_I2GW56 [cytoplasm] + 0.00020425 prot_I2GXD5 [cytoplasm] + 0.00020425 prot_I2GY73 [cytoplasm] + 0.00020425 prot_I2H369 [cytoplasm] + 0.00020425 prot_I2H404 [cytoplasm] + 0.00020425 prot_I2H7L4 [cytoplasm] => 2-hexaprenyl-5-hydroxy-6-methoxy-3-methyl-1,4-benzoquinone [mitochondrion] + H2O [mitochondrion] + NAD [mitochondrion] | several | - | COQ4 and COQ8 and COQ6 and COQ9 and COQ5 and COQ3 and CAT5 | -
hexaprenyldihydroxybenzoate methyltransferase (No1) | 2-hexaprenyl-5-hydroxy-6-methoxy-3-methyl-1,4-benzoquinone [mitochondrion] + H+ [mitochondrion] + S-adenosyl-L-methionine [mitochondrion] + 3.9683e-05 prot_I2GVC2 [cytoplasm] + 3.9683e-05 prot_I2GW56 [cytoplasm] + 3.9683e-05 prot_I2GXD5 [cytoplasm] + 3.9683e-05 prot_I2GY73 [cytoplasm] + 3.9683e-05 prot_I2H369 [cytoplasm] + 3.9683e-05 prot_I2H404 [cytoplasm] + 3.9683e-05 prot_I2H7L4 [cytoplasm] => S-adenosyl-L-homocysteine [mitochondrion] + ubiquinol-6 [mitochondrion] | several | - | COQ4 and COQ8 and COQ6 and COQ9 and COQ5 and COQ3 and CAT5 | -
hydroxybenzoate octaprenyltransferase (No1) | 4-hydroxybenzoate [mitochondrion] + hexaprenyl diphosphate [mitochondrion] + 8.4175e-05 prot_I2H5E3 [cytoplasm] => 3-hexaprenyl-4-hydroxybenzoic acid [mitochondrion] + diphosphate [mitochondrion] | several | - | COQ2 | -
S-adenosyl-L-methionine:3-hexaprenyl-4,5-dihydroxylate O-methyltransferase (No1) | 3-hexaprenyl-4,5-dihydroxybenzoic acid [mitochondrion] + S-adenosyl-L-methionine [mitochondrion] + 3.9683e-05 prot_I2GVC2 [cytoplasm] + 3.9683e-05 prot_I2GW56 [cytoplasm] + 3.9683e-05 prot_I2GXD5 [cytoplasm] + 3.9683e-05 prot_I2GY73 [cytoplasm] + 3.9683e-05 prot_I2H369 [cytoplasm] + 3.9683e-05 prot_I2H404 [cytoplasm] + 3.9683e-05 prot_I2H7L4 [cytoplasm] => 3-hexaprenyl-4-hydroxy-5-methoxybenzoic acid [mitochondrion] + H+ [mitochondrion] + S-adenosyl-L-homocysteine [mitochondrion] | several | - | COQ4 and COQ8 and COQ6 and COQ9 and COQ5 and COQ3 and CAT5 | -
2-aminoadipate transaminase | 2-oxoadipic acid + L-glutamate => 2-oxoglutarate + L-2-aminoadipate | cytoplasm | 2.6.1.39, 2.6.1.57, 2.6.1.7 | YER152C | -
2-aminoadipate transaminase (reversible) | 2-oxoglutarate + L-2-aminoadipate => 2-oxoadipic acid + L-glutamate | cytoplasm | 2.6.1.39, 2.6.1.57, 2.6.1.7 | YER152C | -

Subsystem: Ubiquinone and other terpenoid-quinone biosynthesis